# cAMP signaling pathway - Macaca thibetana thibetana (Pere David's macaque)
KEGG pathway mthb04024
Organism: Macaca thibetana thibetana (Pere David's macaque) (Eukaryotes > Animals > Mammals > Primates)
Projected from a reference pathway through KEGG orthologs, so not all of it need apply to this organism.
Class: Environmental Information Processing > Signal transduction

[Interactions and regulation (reference wiring, genes placed by orthology)]
  Prostaglandin I2 activates ADRB1 group (ADRB1, ADRB2, DRD1, DRD5, ADORA2A, HTR4, HTR6, PTGER2, ADCYAP1R1, CRHR1, CRHR2, LHCGR, TSHR, MC2R, GLP1R, GPR119, FSHR, GIPR, NPR1).
  ADRB1 group activates 126929358 [GNAS]/126929369 [GNAS].
  126929358 [GNAS]/126929369 [GNAS] activates ADCY1 group (ADCY1, ADCY2, ADCY3, ADCY4, ADCY5, ADCY6, ADCY7, ADCY8, ADCY9).
  ADCY1 group activates 3',5'-Cyclic AMP.
  3',5'-Cyclic AMP activates HCN2/HCN4, CNGA1 group (CNGA1, CNGA2, CNGA3, CNGA4, CNGB1, CNGB3), RAPGEF3/RAPGEF4, PRKACG/PRKACA/PRKACB and POPDC1/POPDC2/POPDC3.
  RAPGEF3/RAPGEF4 activates RRAS/RRAS2, MAPK10/MAPK9/MAPK8 and RAP1A/RAP1B/126937705 [RAP1B].
  RRAS/RRAS2 activates PLD2/PLD1 and PLCE1.
  PLCE1 activates Diacylglycerol and D-myo-Inositol 1,4,5-trisphosphate.
  PLD2/PLD1 activates Phosphatidate.
  RAP1A/RAP1B/126937705 [RAP1B] activates PLCE1, TIAM1, VAV2/VAV1/VAV3, ARAP3, AFDN, PIK3CA group (PIK3CA, PIK3CB, PIK3CD, PIK3R2, PIK3R1, PIK3R3), BRAF and RAF1.
  VAV2/VAV1/VAV3 activates RAC1 group (RAC1, RAC2, RAC3, 126954326 [RAC1]).
  RAC1 group activates PAK1.
  TIAM1 activates RAC1 group.
  ARAP3 inhibits RHOA.
  BRAF activates MAP2K1/MAP2K2 by phosphorylation.
  MAP2K1/MAP2K2 activates MAPK1/MAPK3 by phosphorylation.
  MAPK1/MAPK3 activates CREB1 group (CREB1, CREB3L4, CREB3L1, CREB3, CREB3L3, CREB3L2, CREB5) by phosphorylation.
  CREB1 group induces expression of BDNF, FOS and JUN.
  RAF1 activates MAP2K1/MAP2K2 by phosphorylation.
  PIK3CA group indirectly activates AKT2/AKT3/AKT1.
  PRKACG/PRKACA/PRKACB activates SOX9 and ORAI1.
  PRKACG/PRKACA/PRKACB inhibits BAD, RHOA, NFATC1, GLI3 and RAF1 by phosphorylation.
  PRKACG/PRKACA/PRKACB activates PPP1R1B, the complex of CREBBP/EP300 + CREB1 group, the complex of NFKB1/RELA + NFKBIA, PPARA, PLN, RYR2, GRIN1 group (GRIN1, GRIN2A, GRIN2B, GRIN2C, GRIN2D, GRIN3A, GRIN3B), GRIA1 group (GRIA1, GRIA2, GRIA3, GRIA4), CFTR, FXYD1, SLC9A1, ATP2B1 group (ATP2B1, ATP2B4, ATP2B3, ATP2B2), CACNA1C group (CACNA1C, CACNA1D, CACNA1F, CACNA1S), PDE3A group (PDE3A, PDE3B, PDE4B, PDE4C, PDE4A, PDE4D, PDE10A), LIPE and TNNI3 by phosphorylation.
  PPP1R1B inhibits PPP1CC/PPP1CB/PPP1CA.
  PPP1CC/PPP1CB/PPP1CA inhibits CREB1 group.
  GLI3 induces expression of GLI1, PTCH1 and HHIP.
  NFATC1 induces expression of F2R.
  PPARA induces expression of ACOX1/ACOX3.
  SOX9 induces expression of AMH.
  RHOA activates ROCK1/ROCK2.
  ROCK1/ROCK2 inhibits PPP1R12A by phosphorylation.
  PPP1R12A inhibits MYL9 by dephosphorylation.
  FXYD1 binds ATP1A1 group (ATP1A1, ATP1A4, ATP1A3, ATP1B2, ATP1B4, ATP1B3, ATP1B1, FXYD2, 126935658 [ATP1A]).
  POPDC1/POPDC2/POPDC3 binds KCNK2.
  Oleoylethanolamide activates ADRB1 group.
  L-Adrenaline activates ADRB1 group and ADRB2 group (ADRB2, HTR1F, HTR1B, HTR1E, HTR1D, HTR1A, CHRM1, CHRM2, DRD2, GABBR2, GABBR1, ADORA1, EDNRA, NPY1R, SSTR1, SSTR2, SSTR5, HCAR1, FFAR2, SUCNR1, PTGER3, OXTR, GHSR, 126930653 [HCAR2_3]).
  ADRB2 group activates GNAI3/GNAI2/GNAI1.
  GNAI3/GNAI2/GNAI1 inhibits ADCY1 group.
  VIP activates ADRB1 group.
  GCG activates ADRB1 group.
  GPHA2/GPHB5 activates ADRB1 group.
  L-Noradrenaline activates ADRB1 group and ADRB2 group.
  CGA/TSHB activates ADRB1 group.
  GIP activates ADRB1 group.
  NPPA activates ADRB1 group.
  CRH activates ADRB1 group.
  CGA/FSHB activates ADRB1 group.
  ADCYAP1 activates ADRB1 group.
  POMC activates ADRB1 group.
  CGA/LHB activates ADRB1 group.
  Serotonin activates ADRB1 group and ADRB2 group.
  HCO3- activates ADCY10/126953787 [ADCY10].
  ADCY10/126953787 [ADCY10] activates 3',5'-Cyclic AMP.
  Calcium cation activates ADCY10/126953787 [ADCY10].
  Dopamine activates ADRB1 group and ADRB2 group.
  3-Hydroxyoctanoate activates ADRB2 group.
  4-Aminobutanoate activates ADRB2 group.
  EDN1/EDN2/EDN3 activates ADRB2 group.
  (S)-Lactate activates ADRB2 group.
  SST activates ADRB2 group.
  Adenosine activates ADRB1 group and ADRB2 group.
  Acetylcholine activates ADRB2 group.
  (R)-3-Hydroxybutanoate activates ADRB2 group.
  Succinate activates ADRB2 group.
  Prostaglandin E2 activates ADRB1 group and ADRB2 group.
  NPY activates ADRB2 group.
  GHRL activates ADRB2 group.
  OXT activates ADRB2 group.
  Calcium cation activates CALM2 group (CALM2, CALM3, CALML6, CALML4, CALM1, CALML5, CALML3, 126951481 [CALM], 126961592 [CALM]).
  CALM2 group activates ADCY1 group.
  CAMK2B group (CAMK2B, CAMK2D, CAMK2A, CAMK2G, CAMK4) inhibits ADCY1 group.
  CAMK2B group inhibits PDE3A group by phosphorylation.
  NFKB1/RELA induces expression of AMH.

[Genes]
  ACOX1 (126939186): acyl-CoA oxidase [K00232; EC 1.3.3.6]
  ACOX3 (126955490): acyl-CoA oxidase [K00232; EC 1.3.3.6]
  PIK3CA (126947557): phosphatidylinositol 4,5-bisphosphate 3-kinase catalytic subunit alpha isoform [K00922; EC 2.7.1.153]
  PIK3CB (126948170): phosphatidylinositol 4,5-bisphosphate 3-kinase catalytic subunit beta isoform [K00922; EC 2.7.1.153]
  PIK3CD (126952893): phosphatidylinositol 4,5-bisphosphate 3-kinase catalytic subunit delta isoform isoform X1 [K00922; EC 2.7.1.153]
  PLD2 (126939667): phospholipase D2 [K01115; EC 3.1.4.4]
  PLD1 (126948354): phospholipase D1 isoform X1 [K01115; EC 3.1.4.4]
  FXYD2 (126936069): sodium/potassium-transporting ATPase subunit gamma isoform X1 [K01538]
  ATP1A1 (126930636): sodium/potassium-transporting ATPase subunit alpha [K01539; EC 7.2.2.13]
  ATP1A4 (126935653): sodium/potassium-transporting ATPase subunit alpha [K01539; EC 7.2.2.13]
  126935658: sodium/potassium-transporting ATPase subunit alpha [K01539; EC 7.2.2.13]
  ATP1A3 (126941746): sodium/potassium-transporting ATPase subunit alpha [K01539; EC 7.2.2.13]
  ATP1B2 (126939753): sodium\/potassium-transporting ATPase subunit beta-2 [K01540]
  ATP1B4 (126946110): protein ATP1B4 isoform X1 [K01540]
  ATP1B3 (126947470): sodium\/potassium-transporting ATPase subunit beta-3 isoform X1 [K01540]
  ATP1B1 (126950778): sodium\/potassium-transporting ATPase subunit beta-1 [K01540]
  BAD (126935617): Bcl-2-antagonist of cell death [K02158]
  CALM2 (126934255): calmodulin-2 [K02183]
  CALM3 (126943484): calmodulin-3 isoform X1 [K02183]
  126951481: calmodulin-1-like [K02183]
  CALML6 (126952282): calmodulin-like protein 6 [K02183]
  CALML4 (126958173): LOW QUALITY PROTEIN: calmodulin-like protein 4 [K02183]
  CALM1 (126959699): calmodulin-1 isoform X1 [K02183]
  126961592: calmodulin-1-like [K02183]
  CALML5 (126962311): calmodulin-like protein 5 [K02183]
  CALML3 (126962328): calmodulin-like protein 3 [K02183]
  NFKB1 (126955390): nuclear factor NF-kappa-B p105 subunit [K02580]
  PIK3R2 (126942202): phosphatidylinositol 3-kinase regulatory subunit beta isoform X1 [K02649]
  PIK3R1 (126956531): phosphatidylinositol 3-kinase regulatory subunit alpha isoform X1 [K02649]
  PIK3R3 (126961422): phosphatidylinositol 3-kinase regulatory subunit gamma isoform X1 [K02649]
  F2R (126957589): coagulation factor II (thrombin) receptor [K03914]
  CHRM1 (126935320): muscarinic acetylcholine receptor M1 [K04129]
  CHRM2 (126949684): muscarinic acetylcholine receptor M2 [K04130]
  ADRB1 (126962130): adrenergic receptor beta-1 [K04141]
  ADRB2 (126956786): adrenergic receptor beta-2 [K04142]
  DRD1 (126956339): dopamine receptor D1 [K04144]
  DRD2 (126935923): dopamine receptor D2 [K04145]
  HTR1F (126947894): 5-hydroxytryptamine receptor 1 [K04153]
  HTR1B (126952078): 5-hydroxytryptamine receptor 1 [K04153]
  HTR1E (126953754): 5-hydroxytryptamine receptor 1 [K04153]
  HTR1D (126955415): 5-hydroxytryptamine receptor 1 [K04153]
  HTR1A (126956650): 5-hydroxytryptamine receptor 1 [K04153]
  HTR4 (126956785): 5-hydroxytryptamine receptor 4 [K04160]
  HTR6 (126956782): 5-hydroxytryptamine receptor 6 [K04162]
  EDNRA (126955379): endothelin receptor type A [K04197]
  MC2R (126941109): melanocortin 2 receptor [K04200]
  NPY1R (126955359): neuropeptide Y receptor type 1 [K04204]
  SSTR1 (126959610): somatostatin receptor 1 [K04217]
  SSTR2 (126939912): somatostatin receptor 2 [K04218]
  SSTR5 (126944851): somatostatin receptor 5 [K04221]
  OXTR (126947698): oxytocin receptor [K04229]
  FSHR (126934244): follicle stimulating hormone receptor [K04247]
  LHCGR (126934261): lutropin-choriogonadotropic hormone receptor [K04248]
  TSHR (126958121): thyrotropin receptor [K04249]
  PTGER2 (126958526): prostaglandin E2 receptor EP2 subtype isoform X1 [K04259]
  PTGER3 (126962978): prostaglandin E receptor 3 [K04260]
  ADORA1 (126939189): adenosine receptor A1 isoform X1 [K04265]
  ADORA2A (126929656): adenosine receptor A2a [K04266]
  GHSR (126948357): growth hormone secretagogue receptor [K04284]
  FFAR2 (126941923): free fatty acid receptor 2 [K04328]
  PRKACG (126937647): cAMP-dependent protein kinase catalytic subunit gamma [K04345; EC 2.7.11.11]
  PRKACA (126942437): cAMP-dependent protein kinase catalytic subunit alpha isoform X1 [K04345; EC 2.7.11.11]
  PRKACB (126963591): cAMP-dependent protein kinase catalytic subunit beta isoform X1 [K04345; EC 2.7.11.11]
  RAPGEF4 (126932480): rap guanine nucleotide exchange factor 4 isoform X1 [K04351]
  RAP1A (126930173): Ras-related protein Rap-1A [K04353]
  BDNF (126934686): brain-derived neurotrophic factor isoform X1 [K04355]
  BRAF (126949633): B-Raf proto-oncogene serine/threonine-protein kinase [K04365; EC 2.7.11.1]
  RAF1 (126949054): RAF proto-oncogene serine/threonine-protein kinase [K04366; EC 2.7.11.1]
  MAP2K1 (126957976): mitogen-activated protein kinase kinase 1 [K04368; EC 2.7.12.2]
  MAP2K2 (126942673): mitogen-activated protein kinase kinase 2 [K04369; EC 2.7.12.2]
  MAPK1 (126929669): mitogen-activated protein kinase 1 [K04371; EC 2.7.11.24]
  MAPK3 (126944456): mitogen-activated protein kinase 3 isoform X1 [K04371; EC 2.7.11.24]
  FOS (126959543): protein c-Fos [K04379]
  RAC1 (126950508): ras-related C3 botulinum toxin substrate 1 isoform X1 [K04392]
  126954326: ras-related C3 botulinum toxin substrate 1-like [K04392]
  PAK1 (126935687): serine/threonine-protein kinase PAK 1 isoform X1 [K04409; EC 2.7.11.1]
  MAPK10 (126954697): mitogen-activated protein kinase 8/9/10 (c-Jun N-terminal kinase) [K04440; EC 2.7.11.24]
  MAPK9 (126956917): mitogen-activated protein kinase 8/9/10 (c-Jun N-terminal kinase) [K04440; EC 2.7.11.24]
  MAPK8 (126963142): mitogen-activated protein kinase 8/9/10 (c-Jun N-terminal kinase) [K04440; EC 2.7.11.24]
  NFATC1 (126941512): nuclear factor of activated T-cells, cytoplasmic 1 [K04446]
  JUN (126962798): transcription factor AP-1 [K04448]
  AKT2 (126942032): RAC serine/threonine-protein kinase [K04456; EC 2.7.11.1]
  AKT3 (126943096): RAC serine/threonine-protein kinase [K04456; EC 2.7.11.1]
  AKT1 (126959416): RAC serine/threonine-protein kinase [K04456; EC 2.7.11.1]
  CREBBP (126944569): CREB-binding protein isoform X1 [K04498; EC 2.3.1.48]
  EP300 (126963565): histone acetyltransferase p300 isoform X1 [K04498; EC 2.3.1.48]
  RHOA (126948741): transforming protein RhoA [K04513]
  ROCK1 (126941287): rho-associated protein kinase 1 isoform X1 [K04514; EC 2.7.11.39]
  CAMK2B (126950160): calcium/calmodulin-dependent protein kinase (CaM kinase) II [K04515; EC 2.7.11.17]
  CAMK2D (126955622): calcium/calmodulin-dependent protein kinase (CaM kinase) II [K04515; EC 2.7.11.17]
  CAMK2A (126956598): calcium/calmodulin-dependent protein kinase (CaM kinase) II [K04515; EC 2.7.11.17]
  CAMK2G (126962427): calcium/calmodulin-dependent protein kinase (CaM kinase) II [K04515; EC 2.7.11.17]
  CRHR1 (126938927): corticotropin releasing hormone receptor 1 [K04578]
  CRHR2 (126950088): corticotropin releasing hormone receptor 2 [K04579]
  GIPR (126943472): gastric inhibitory polypeptide receptor [K04580]
  GLP1R (126952761): glucagon-like peptide 1 receptor [K04581]
  ADCYAP1R1 (126950072): pituitary adenylate cyclase-activating polypeptide type I receptor [K04587]
  GABBR2 (126938031): gamma-aminobutyric acid type B receptor subunit 2 [K04615]
  GABBR1 (126953045): gamma-aminobutyric acid type B receptor subunit 1 [K04615]
  GNAI3 (126929846): guanine nucleotide-binding protein G(i) subunit alpha [K04630]
  GNAI2 (126948709): guanine nucleotide-binding protein G(i) subunit alpha [K04630]
  GNAI1 (126949885): guanine nucleotide-binding protein G(i) subunit alpha [K04630]
  126929358: guanine nucleotide-binding protein G(s) subunit alpha [K04632]
  126929369: guanine nucleotide-binding protein G(s) subunit alpha [K04632]
  AMH (126942588): muellerian-inhibiting factor [K04665]
  NFKBIA (126959170): NF-kappa-B inhibitor alpha [K04734]
  RELA (126935358): transcription factor p65 [K04735]
  CACNA1C (126930225): voltage-dependent calcium channel L type alpha-1C [K04850]
  CACNA1D (126948779): voltage-dependent calcium channel L type alpha-1D [K04851]
  CACNA1F (126945535): voltage-dependent calcium channel L type alpha-1F [K04853]
  CACNA1S (126939641): voltage-dependent calcium channel L type alpha-1S [K04857]
  KCNK2 (126948583): potassium channel subfamily K member 2 [K04913]
  CNGA1 (126954360): cGMP-gated cation channel alpha-1 isoform X1 [K04948]
  CNGA2 (126945383): cyclic nucleotide gated channel alpha 2 [K04949]
  CNGA3 (126934293): cyclic nucleotide gated channel alpha 3 [K04950]
  CNGA4 (126935290): cyclic nucleotide gated channel alpha 4 [K04951]
  CNGB1 (126943813): cyclic nucleotide-gated cation channel beta-1 isoform X1 [K04952]
  CNGB3 (126961155): cyclic nucleotide gated channel beta 3 [K04953]
  HCN2 (126942935): hyperpolarization activated cyclic nucleotide-gated potassium channel 2 [K04955]
  HCN4 (126958946): hyperpolarization activated cyclic nucleotide-gated potassium channel 4 [K04957]
  RYR2 (126942683): ryanodine receptor 2 [K04962]
  CFTR (126951193): cystic fibrosis transmembrane conductance regulator [K05031; EC 5.6.1.6]
  GRIA1 (126956721): glutamate receptor 1 [K05197]
  GRIA2 (126954308): glutamate receptor 2 [K05198]
  GRIA3 (126946092): glutamate receptor 3 [K05199]
  GRIA4 (126936243): glutamate receptor 4 [K05200]
  GRIN1 (126936897): glutamate receptor ionotropic, NMDA 1 [K05208]
  GRIN2A (126944576): glutamate receptor ionotropic, NMDA 2A [K05209]
  GRIN2B (126930739): glutamate receptor ionotropic, NMDA 2B [K05210]
  GRIN2C (126939160): glutamate receptor ionotropic, NMDA 2C [K05211]
  GRIN2D (126943541): glutamate receptor ionotropic, NMDA 2D [K05212]
  GRIN3A (126937764): glutamate receptor ionotropic, NMDA 3A [K05213]
  GRIN3B (126942934): glutamate receptor ionotropic, NMDA 3B [K05214]
  EDN3 (126929354): endothelin-3 isoform X1 [K05227]
  POMC (126933667): pro-opiomelanocortin [K05228]
  NPY (126950035): pro-neuropeptide Y [K05232]
  SST (126948044): somatostatin [K05237]
  OXT (126929416): oxytocin-neurophysin 1 [K05243]
  FSHB (126934706): follitropin subunit beta [K05250]
  TSHB (126930833): thyrotropin subunit beta [K05251]
  GHRL (126949077): appetite-regulating hormone [K05254]
  CRH (126961526): corticoliberin [K05256]
  GIP (126939891): gastric inhibitory polypeptide [K05258]
  GCG (126932949): pro-glucagon [K05259]
  ADCYAP1 (126941031): LOW QUALITY PROTEIN: pituitary adenylate cyclase-activating polypeptide [K05262]
  VIP (126953945): VIP peptides isoform X1 [K05264]
  ABCC4 (126940570): ATP-binding cassette sub-family C member 4 isoform X1 [K05673]
  AFDN (126952445): afadin [K05702]
  VAV2 (126936911): guanine nucleotide exchange factor VAV [K05730]
  VAV1 (126942510): guanine nucleotide exchange factor VAV [K05730]
  VAV3 (126947777): guanine nucleotide exchange factor VAV [K05730]
  TIAM1 (126951691): T-lymphoma invasion and metastasis-inducing protein 1 [K05731]
  SLC9A1 (126957182): sodium/hydrogen exchanger 1 isoform X1 [K05742]
  DRD5 (126955497): dopamine receptor D5 [K05840]
  ATP2B1 (126930953): P-type Ca2+ transporter type 2B [K05850; EC 7.2.2.10]
  ATP2B4 (126938441): P-type Ca2+ transporter type 2B [K05850; EC 7.2.2.10]
  ATP2B3 (126945372): P-type Ca2+ transporter type 2B [K05850; EC 7.2.2.10]
  ATP2B2 (126949048): P-type Ca2+ transporter type 2B [K05850; EC 7.2.2.10]
  PLN (126952106): cardiac phospholamban [K05852]
  ATP2A2 (126931431): P-type Ca2+ transporter type 2A [K05853; EC 7.2.2.10]
  ATP2A3 (126939937): P-type Ca2+ transporter type 2A [K05853; EC 7.2.2.10]
  ATP2A1 (126944432): P-type Ca2+ transporter type 2A [K05853; EC 7.2.2.10]
  PLCE1 (126962017): 1-phosphatidylinositol 4,5-bisphosphate phosphodiesterase epsilon-1 isoform X1 [K05860; EC 3.1.4.11]
  CAMK4 (126956231): calcium/calmodulin-dependent protein kinase IV [K05869; EC 2.7.11.17]
  CREB1 (126933094): cyclic AMP-responsive element-binding protein 1 isoform X1 [K05870]
  PTCH1 (126937986): protein patched homolog 1 isoform X1 [K06225]
  GLI3 (126951434): transcriptional activator GLI3 isoform X1 [K06230]
  HHIP (126955317): hedgehog-interacting protein isoform X1 [K06231]
  PPP1CC (126931492): serine\/threonine-protein phosphatase PP1-gamma catalytic subunit [K06269; EC 3.1.3.16]
  PPP1CB (126933834): serine\/threonine-protein phosphatase PP1-beta catalytic subunit [K06269; EC 3.1.3.16]
  PPP1CA (126935389): serine\/threonine-protein phosphatase PP1-alpha catalytic subunit [K06269; EC 3.1.3.16]
  PPP1R12A (126931234): protein phosphatase 1 regulatory subunit 12A isoform X1 [K06270]
  LIPE (126941743): hormone-sensitive lipase [K07188; EC 3.1.1.79]
  PPARA (126963592): peroxisome proliferator-activated receptor alpha [K07294]
  RRAS (126943140): Ras-related protein R-Ras [K07829]
  RRAS2 (126936606): Ras-related protein R-Ras2 [K07830]
  RAP1B (126930986): Ras-related protein Rap-1B [K07836]
  126937705: Ras-related protein Rap-1B [K07836]
  RAC2 (126963767): Ras-related C3 botulinum toxin substrate 2 [K07860]
  RAC3 (126939124): Ras-related C3 botulinum toxin substrate 3 [K07861]
  RAPGEF3 (126930152): Rap guanine nucleotide exchange factor 3 [K08014]
  ADCY1 (126950155): adenylate cyclase 1 [K08041; EC 4.6.1.1]
  ADCY2 (126956053): adenylate cyclase 2 [K08042; EC 4.6.1.1]
  ADCY3 (126933644): adenylate cyclase 3 [K08043; EC 4.6.1.1]
  ADCY4 (126958798): adenylate cyclase 4 [K08044; EC 4.6.1.1]
  ADCY5 (126949094): adenylate cyclase 5 [K08045; EC 4.6.1.1]
  ADCY6 (126930150): adenylate cyclase 6 [K08046; EC 4.6.1.1]
  ADCY7 (126944901): adenylate cyclase 7 [K08047; EC 4.6.1.1]
  ADCY8 (126961343): adenylate cyclase 8 [K08048; EC 4.6.1.1]
  ADCY9 (126944580): adenylate cyclase 9 [K08049; EC 4.6.1.1]
  HCAR1 (126930656): hydroxycarboxylic acid receptor 1 [K08401]
  126930653: hydroxycarboxylic acid receptor 2/3 [K08402]
  GPR119 (126946793): glucose-dependent insulinotropic receptor [K08424]
  LHB (126943607): lutropin subunit beta [K08521]
  CGA (126951979): glycoprotein hormones alpha chain [K08522]
  CREB5 (126950050): cyclic AMP-responsive element-binding protein 5 [K09047]
  CREB3L4 (126934237): cyclic AMP-responsive element-binding protein 3 [K09048]
  CREB3L1 (126935751): cyclic AMP-responsive element-binding protein 3 [K09048]
  CREB3 (126938066): cyclic AMP-responsive element-binding protein 3 [K09048]
  CREB3L3 (126942639): cyclic AMP-responsive element-binding protein 3 [K09048]
  CREB3L2 (126951142): cyclic AMP-responsive element-binding protein 3 [K09048]
  SUCNR1 (126948264): succinate receptor 1 [K10042]
  ADCY10 (126941492): adenylate cyclase type 10 isoform X1 [K11265; EC 4.6.1.1]
  126953787: adenylate cyclase type 10-like isoform X1 [K11265; EC 4.6.1.1]
  TNNI3 (126943251): troponin I, cardiac muscle isoform X1 [K12044]
  NPR1 (126933142): atrial natriuretic peptide receptor 1 isoform X1 [K12323; EC 4.6.1.2]
  NPPA (126953662): natriuretic peptides A isoform X1 [K12334]
  ARAP3 (126957237): arf-GAP with Rho-GAP domain, ANK repeat and PH domain-containing protein 3 isoform X1 [K12490]
  MYL9 (126964307): myosin regulatory light polypeptide 9 [K12755]
  PDE4B (126937167): cAMP-specific 3',5'-cyclic phosphodiesterase 4B isoform X1 [K13293; EC 3.1.4.53]
  PDE4C (126942198): cAMP-specific 3',5'-cyclic phosphodiesterase 4C isoform X1 [K13293; EC 3.1.4.53]
  PDE4A (126942500): cAMP-specific 3',5'-cyclic phosphodiesterase 4A isoform X1 [K13293; EC 3.1.4.53]
  PDE4D (126956987): cAMP-specific 3',5'-cyclic phosphodiesterase 4D isoform X1 [K13293; EC 3.1.4.53]
  PDE3B (126936600): cGMP-inhibited 3',5'-cyclic phosphodiesterase B [K13296; EC 3.1.4.17]
  FXYD1 (126941936): phospholemman [K13360]
  PPP1R1B (126938566): protein phosphatase 1 regulatory subunit 1B isoform X1 [K15494]
  ORAI1 (126930668): calcium release-activated calcium channel protein 1 [K16056]
  EDN1 (126952027): endothelin-1 [K16366]
  EDN2 (126960946): endothelin-2 isoform X1 [K16367]
  GLI1 (126930363): zinc finger protein GLI1 [K16797]
  ROCK2 (126933801): rho-associated protein kinase 2 [K17388; EC 2.7.11.39]
  SOX9 (126939911): transcription factor SOX9 (SOX group E) [K18435]
  PDE10A (126953763): cAMP and cAMP-inhibited cGMP 3',5'-cyclic phosphodiesterase 10A isoform X1 [K18438; EC 3.1.4.17, 3.1.4.35]
  PDE3A (126930504): cGMP-inhibited 3',5'-cyclic phosphodiesterase 3A isoform X1 [K19021; EC 3.1.4.17]
  POPDC1 (126952306): blood vessel epicardial substance [K21108]
  GPHA2 (126935626): glycoprotein hormone alpha-2 [K25483]
  GPHB5 (126958723): glycoprotein hormone beta-5 [K25484]
  POPDC2 (126949251): popeye domain-containing protein 2 [K26206]
  POPDC3 (126952310): popeye domain-containing protein 3 [K26207]
